UMP biosynthesis via de novo pathway in Flavobacterium aciduliphilum

Class: Pyrimidine metabolism. Proteins placed by automatic annotation (unreviewed entries).

Sub-pathway: (S)-dihydroorotate from bicarbonate
Step 1 of 3: carbamoyl-phosphate synthase (glutamine-hydrolyzing) (EC 6.3.5.5); glutaminase (EC 3.5.1.2). Genes: carA (CLV55_102264, A0A328YJH4)
  hydrogencarbonate + L-glutamine + 2 ATP + H2O = carbamoyl phosphate + L-glutamate + 2 ADP + phosphate + 2 H(+) [RHEA:18633]
  L-glutamine + H2O = L-glutamate + NH4(+) [RHEA:15889]
Step 2 of 3: aspartate carbamoyltransferase (EC 2.1.3.2). Genes: pyrB (CLV55_103202, A0A328YP10)
  carbamoyl phosphate + L-aspartate = N-carbamoyl-L-aspartate + phosphate + H(+) [RHEA:20013]

Sub-pathway: orotate from (S)-dihydroorotate (quinone route)
Step 1 of 1: dihydroorotate dehydrogenase (quinone) (EC 1.3.5.2). Genes: pyrD (CLV55_10924, A0A328YCE0)
  (S)-dihydroorotate + a quinone = orotate + a quinol [RHEA:30187]

Sub-pathway: UMP from orotate
Step 1 of 2: orotate phosphoribosyltransferase (EC 2.4.2.10). Genes: pyrE (CLV55_11015, A0A328YDE6)
  orotidine 5'-phosphate + diphosphate = orotate + 5-phospho-alpha-D-ribose 1-diphosphate [RHEA:10380]
Step 2 of 2: orotidine-5'-phosphate decarboxylase (EC 4.1.1.23). Genes: pyrF (CLV55_109121, A0A328YJT6)
  orotidine 5'-phosphate + H(+) = UMP + CO2 [RHEA:11596]
